7,8-dihydroneopterin triphosphate biosynthesis in Streptomyces populi

Class: Cofactor biosynthesis. Proteins placed by automatic annotation (unreviewed entries).

Sub-pathway: 7,8-dihydroneopterin triphosphate from GTP
Step 1 of 1: GTP cyclohydrolase I (EC 3.5.4.16). Genes: folE (CW362_29725, A0A2I0SHN6)
  GTP + H2O = 7,8-dihydroneopterin 3'-triphosphate + formate + H(+) [RHEA:17473]
